Cholesterol metabolism in Bacteroides barnesiae DSM 18169 JCM 13652
Subsystem of AGORA2 Bacteroides barnesiae DSM 18169 JCM 13652, a genome-scale metabolic model of Bacteroides barnesiae DSM 18169 JCM 13652, version 2.01. It holds 4 reactions and 3 genes.

1. Dimethylallyltranstransferase, EC 2.5.1.1
   Dimethylallyl diphosphate + Isopentenyl diphosphate → Geranyl diphosphate + Diphosphate  (cytosol)
   Genes: unknown genes and C510_RS0110090

2. Geranyltranstransferase, EC 2.5.1.10
   Geranyl diphosphate + Isopentenyl diphosphate → Farnesyl diphosphate + Diphosphate  (cytosol)
   Genes: C510_RS0110090 and unknown genes

3. Farnesyltranstransferase, EC 2.5.1.29
   Farnesyl diphosphate + Isopentenyl diphosphate → 2-trans,6-trans,10-trans-geranylgeranyl diphosphate(3-) + Diphosphate  (cytosol)
   Genes: C510_RS0110090

4. Farnesyltranstransferase (Trans, Trans, Cis-Geranylgeranyl Diphosphate-Generating), EC 2.5.1.-
   Farnesyl diphosphate + Isopentenyl diphosphate → Diphosphate + trans,trans,cis-Geranylgeranyl diphosphate  (cytosol)
   Genes: C510_RS0111510 or C510_RS0104595